Predicted complex OR52N4-TBC1D21
Organism: Homo sapiens
Complex Portal accession: CPX-15612

Components:
- TBC1D21 (TBC1 domain family member 21, UniProt Q8IYX1)
- OR52N4 (Olfactory receptor 52N4, UniProt Q8NGI2)

hu.MAP: huMAP3_03563.1
Evidence: machine learning method evidence used in automatic assertion (ECO:0008004)